L-lysine biosynthesis via DAP pathway in Alicyclobacillus sacchari

Class: Amino-acid biosynthesis. Proteins placed by automatic annotation (unreviewed entries).

Sub-pathway: (S)-tetrahydrodipicolinate from L-aspartate
Step 1 of 4: aspartate kinase (EC 2.7.2.4). Genes: C7445_106141 (A0A4R8LQ16), C7445_10286 (A0A4R8LSK1)
  L-aspartate + ATP = 4-phospho-L-aspartate + ADP [RHEA:23776]
Step 2 of 4: aspartate-semialdehyde dehydrogenase (EC 1.2.1.11). Genes: asd (C7445_10285, A0A4R8LSB8)
  L-aspartate 4-semialdehyde + phosphate + NADP(+) = 4-phospho-L-aspartate + NADPH + H(+) [RHEA:24284]
Step 3 of 4: 4-hydroxy-tetrahydrodipicolinate synthase (EC 4.3.3.7). Genes: dapA (C7445_10287, A0A4R8LUQ8)
  L-aspartate 4-semialdehyde + pyruvate = (2S,4S)-4-hydroxy-2,3,4,5-tetrahydrodipicolinate + H2O + H(+) [RHEA:34171]
Step 4 of 4: 4-hydroxy-tetrahydrodipicolinate reductase (EC 1.17.1.8). Genes: dapB (C7445_102264, A0A4R8LT02)
  (S)-2,3,4,5-tetrahydrodipicolinate + NAD(+) + H2O = (2S,4S)-4-hydroxy-2,3,4,5-tetrahydrodipicolinate + NADH + H(+) [RHEA:35323]
  (S)-2,3,4,5-tetrahydrodipicolinate + NADP(+) + H2O = (2S,4S)-4-hydroxy-2,3,4,5-tetrahydrodipicolinate + NADPH + H(+) [RHEA:35331]

Sub-pathway: LL-2,6-diaminopimelate from (S)-tetrahydrodipicolinate (acetylase route)
Step 1 of 3: tetrahydrodipicolinate N-acetyltransferase (EC 2.3.1.89). Genes: dapH (C7445_103193, A0A4R8LRQ9)
  (S)-2,3,4,5-tetrahydrodipicolinate + acetyl-CoA + H2O = L-2-acetamido-6-oxoheptanedioate + CoA [RHEA:13085]

Sub-pathway: DL-2,6-diaminopimelate from LL-2,6-diaminopimelate
Step 1 of 1: diaminopimelate epimerase (EC 5.1.1.7). Genes: dapF (C7445_10571, A0A4R8LQU2)
  (2S,6S)-2,6-diaminopimelate = meso-2,6-diaminopimelate [RHEA:15393]

Sub-pathway: L-lysine from DL-2,6-diaminopimelate
Step 1 of 1: diaminopimelate decarboxylase (EC 4.1.1.20). Genes: lysA (C7445_11435, A0A4V3HDW1)
  meso-2,6-diaminopimelate + H(+) = L-lysine + CO2 [RHEA:15101]
